Pathway: Ubiquinone and other terpenoid-quinone biosynthesis - Nitrosococcus halophilus
KEGG pathway nhl00130
Organism: Nitrosococcus halophilus (Prokaryotes > Bacteria > other Gammaproteobacteria > Nitrosococcus)
Projected from a reference pathway through KEGG orthologs, so not all of it need apply to this organism.
Class: Metabolism > Metabolism of cofactors and vitamins

Ubiquinone (UQ), also called coenzyme Q, and plastoquinone (PQ) are electron carriers in oxidative phosphorylation and photosynthesis, respectively. The quinoid nucleus of ubiquinone is derived from the shikimate pathway; 4-hydroxybenzoate is directly formed from chorismate in bacteria, while it can be formed from either chorismate or tyrosine in yeast. The following biosynthesis of terpenoid moiety involves reactions of prenylation, decarboxylation, and three hydroxylations alternating with three methylations. The order of these reactions are somewhat different between bacteria and yeast. Phylloquinone (vitamin K1), menaquinone (vitamin K2), and tocopherol (vitamin E) are fat-soluble vitamins. Phylloquinone is a compound present in all photosynthetic plants serving as a cofactor for photosystem I-mediated electron transport. Menaquinone is an obligatory component of the electron-transfer pathway in bacteria.

Ubiquinone biosynthesis, prokaryotes, chorismate (+ polyprenyl-PP) => ubiquinol (module M00117, complete in this genome)
(1) Chorismate <=> 4-Hydroxybenzoate. 4-Hydroxybenzoate + Pyruvate <=> Chorismate (R01302, EC 4.1.3.40). Catalysed by chorismate lyase / 3-hydroxybenzoate synthase: Nhal_2765.
(2) 4-Hydroxybenzoate + all-trans-Polyprenyl diphosphate => 4-Hydroxy-3-polyprenylbenzoate. all-trans-Polyprenyl diphosphate + 4-Hydroxybenzoate <=> 4-Hydroxy-3-polyprenylbenzoate + Diphosphate (R05000, EC 2.5.1.39). Catalysed by 4-hydroxybenzoate polyprenyltransferase: Nhal_0761.
(3) 4-Hydroxy-3-polyprenylbenzoate => 2-Polyprenylphenol. 2-Polyprenylphenol + CO2 <=> 4-Hydroxy-3-polyprenylbenzoate (R04985, EC 4.1.1.98). Catalysed by 4-hydroxy-3-polyprenylbenzoate decarboxylase: Nhal_0458; flavin prenyltransferase: Nhal_2363.
(4) 2-Polyprenylphenol => 2-Polyprenyl-6-hydroxyphenol. 2-Polyprenylphenol + NADPH + H+ + Oxygen <=> 2-Polyprenyl-6-hydroxyphenol + NADP+ + H2O (R08768, EC 1.14.13.240). Catalysed by 2-polyprenylphenol 6-hydroxylase: Nhal_3718.
(5) 2-Polyprenyl-6-hydroxyphenol => 2-Polyprenyl-6-methoxyphenol. 2-Polyprenyl-6-hydroxyphenol + S-Adenosyl-L-methionine <=> 2-Polyprenyl-6-methoxyphenol + S-Adenosyl-L-homocysteine (R08769, EC 2.1.1.222). Catalysed by 2-polyprenyl-6-hydroxyphenyl methylase / 3-demethylubiquinone-9 3-methyltransferase: Nhal_2413.
(6) 2-Polyprenyl-6-methoxyphenol => 2-Methoxy-6-all-trans-polyprenyl-1,4-benzoquinol. 2-Polyprenyl-6-methoxyphenol + Oxygen <=> 2-Methoxy-6-all-trans-polyprenyl-1,4-benzoquinol + H2O (R12658, EC 1.14.13.-). Catalysed by 2-octaprenyl-6-methoxyphenol hydroxylase: Nhal_3717.
(7) 2-Methoxy-6-all-trans-polyprenyl-1,4-benzoquinol => 5-Methoxy-2-methyl-3-(all-trans-polyprenyl)benzene-1,4-diol. S-Adenosyl-L-methionine + 2-Methoxy-6-all-trans-polyprenyl-1,4-benzoquinol <=> S-Adenosyl-L-homocysteine + 5-Methoxy-2-methyl-3-(all-trans-polyprenyl)benzene-1,4-diol (R09737, EC 2.1.1.201). Catalysed by demethylmenaquinone methyltransferase / 2-methoxy-6-polyprenyl-1,4-benzoquinol methylase: Nhal_3597, Nhal_2366.
(8) 5-Methoxy-2-methyl-3-(all-trans-polyprenyl)benzene-1,4-diol => 3-Demethylubiquinol. 5-Methoxy-2-methyl-3-(all-trans-polyprenyl)benzene-1,4-diol + Reduced acceptor + Oxygen <=> 3-Demethylubiquinol + Acceptor + H2O (R12067, EC 1.14.99.60). Catalysed by 3-demethoxyubiquinol 3-hydroxylase: Nhal_0847.
(9) 3-Demethylubiquinol => Ubiquinol. S-Adenosyl-L-methionine + 3-Demethylubiquinol <=> S-Adenosyl-L-homocysteine + Ubiquinol (R12657, EC 2.1.1.64). Catalysed by 2-polyprenyl-6-hydroxyphenyl methylase / 3-demethylubiquinone-9 3-methyltransferase: Nhal_2413.

Further reactions
  Demethylmenaquinol => Menaquinol. Demethylmenaquinol + S-Adenosyl-L-methionine <=> Menaquinol + S-Adenosyl-L-homocysteine (R09736, EC 2.1.1.163). Catalysed by demethylmenaquinone methyltransferase / 2-methoxy-6-polyprenyl-1,4-benzoquinol methylase: Nhal_3597, Nhal_2366.
  Phylloquinone => Phylloquinol. Phylloquinone + NADH + H+ <=> Phylloquinol + NAD+ (R03816, EC 1.6.5.2). Catalysed by NAD(P)H dehydrogenase (quinone): Nhal_1766, Nhal_2645.
  Links 2-Polyprenyl-3-methyl-6-methoxy-1,4-benzoquinone and 2-Polyprenyl-3-methyl-5-hydroxy-6-methoxy-1,4-benzoquinone. 2-Polyprenyl-3-methyl-6-methoxy-1,4-benzoquinone + Reduced acceptor + Oxygen <=> 2-Polyprenyl-3-methyl-5-hydroxy-6-methoxy-1,4-benzoquinone + Acceptor + H2O (R08775, EC 1.14.13.-). Catalysed by 3-demethoxyubiquinol 3-hydroxylase: Nhal_0847.
  Menaquinone => Menaquinol. Menaquinone + H+ + NADH <=> Menaquinol + NAD+ (R02964, EC 1.6.5.2). Catalysed by NAD(P)H dehydrogenase (quinone): Nhal_1766, Nhal_2645.
  3-(4-Hydroxyphenyl)pyruvate => Homogentisate. 3-(4-Hydroxyphenyl)pyruvate + Oxygen <=> Homogentisate + CO2 (R02521, EC 1.13.11.27). Catalysed by 4-hydroxyphenylpyruvate dioxygenase: Nhal_1217.
  2-Polyprenyl-6-methoxyphenol + Oxygen <=> 2-Polyprenyl-6-methoxy-1,4-benzoquinone + H2O (R08773, EC 1.14.13.-). Catalysed by 2-octaprenyl-6-methoxyphenol hydroxylase: Nhal_3717.
  2-Polyprenyl-6-methoxy-1,4-benzoquinone + S-Adenosyl-L-methionine <=> 2-Polyprenyl-3-methyl-6-methoxy-1,4-benzoquinone + S-Adenosyl-L-homocysteine (R08774). Catalysed by demethylmenaquinone methyltransferase / 2-methoxy-6-polyprenyl-1,4-benzoquinol methylase: Nhal_3597, Nhal_2366.

Modules complete in this genome
  Ubiquinone biosynthesis, prokaryotes, chorismate (+ polyprenyl-PP) => ubiquinol (M00117)
